A KEGG organism pathway
Organism: Carassius gibelio (silver crucian carp) (Eukaryotes > Animals > Fishes > Cypriniformes)
Projected from a reference pathway through KEGG orthologs, so not all of it need apply to this organism.

## Genes
127983686: alpha-(1,6)-fucosyltransferase-like [K00717; EC 2.4.1.68]
127933373: alpha-(1,6)-fucosyltransferase-like [K00717; EC 2.4.1.68]
127976039: alpha-(1,6)-fucosyltransferase-like [K00717; EC 2.4.1.68]
127938087: alpha-(1,6)-fucosyltransferase-like [K00717; EC 2.4.1.68]
b4galt1l (127971459): beta-1,4-galactosyltransferase 1 isoform X1 [K07966; EC 2.4.1.22, 2.4.1.90, 2.4.1.38, 2.4.1.-]
127976547: beta-1,4-galactosyltransferase 1-like [K07966; EC 2.4.1.22, 2.4.1.90, 2.4.1.38, 2.4.1.-]
127949703: beta-1,4-galactosyltransferase 1-like [K07966; EC 2.4.1.22, 2.4.1.90, 2.4.1.38, 2.4.1.-]
128027614: beta-1,4-galactosyltransferase 1-like [K07966; EC 2.4.1.22, 2.4.1.90, 2.4.1.38, 2.4.1.-]
128027620: beta-1,4-galactosyltransferase 1-like [K07966; EC 2.4.1.22, 2.4.1.90, 2.4.1.38, 2.4.1.-]
127951700: beta-1,4-galactosyltransferase 2-like [K07967; EC 2.4.1.22, 2.4.1.90, 2.4.1.38, 2.4.1.-]
128030792: beta-1,4-galactosyltransferase 2-like [K07967; EC 2.4.1.22, 2.4.1.90, 2.4.1.38, 2.4.1.-]
127944238: beta-1,4-galactosyltransferase 3-like [K07968; EC 2.4.1.90, 2.4.1.38, 2.4.1.-]
127975011: beta-1,4-galactosyltransferase 3-like [K07968; EC 2.4.1.90, 2.4.1.38, 2.4.1.-]
b4galt3 (128011322): beta-1,4-galactosyltransferase 3 isoform X1 [K07968; EC 2.4.1.90, 2.4.1.38, 2.4.1.-]
si:dkey-199f5.8 (128030701): beta-1,4-galactosyltransferase 3 [K07968; EC 2.4.1.90, 2.4.1.38, 2.4.1.-]
127942088: N-acetyllactosaminide beta-1,3-N-acetylglucosaminyltransferase 2-like [K00741; EC 2.4.1.149]
127976516: N-acetyllactosaminide beta-1,3-N-acetylglucosaminyltransferase 2-like [K00741; EC 2.4.1.149]
127949283: N-acetyllactosaminide beta-1,3-N-acetylglucosaminyltransferase 2-like isoform X1 [K00741; EC 2.4.1.149]
128031743: N-acetyllactosaminide beta-1,3-N-acetylglucosaminyltransferase 2-like [K00741; EC 2.4.1.149]
si:dkey-175m17.6 (127985489): N-acetyllactosaminide beta-1,3-N-acetylglucosaminyltransferase 2 [K00741; EC 2.4.1.149]
128027136: N-acetyllactosaminide beta-1,3-N-acetylglucosaminyltransferase 2-like [K00741; EC 2.4.1.149]
128020143: N-acetyllactosaminide beta-1,3-N-acetylglucosaminyltransferase 2-like isoform X1 [K00741; EC 2.4.1.149]
chst6 (127946803): carbohydrate sulfotransferase 6 [K09671; EC 2.8.2.-]
128014369: carbohydrate sulfotransferase 6-like [K09671; EC 2.8.2.-]
b4galt4 (127958879): beta-1,4-galactosyltransferase 4 [K07969; EC 2.4.1.90, 2.4.1.275, 2.4.1.-]
127991291: beta-1,4-galactosyltransferase 4-like [K07969; EC 2.4.1.90, 2.4.1.275, 2.4.1.-]
127942588: UDP-GlcNAc:betaGal beta-1,3-N-acetylglucosaminyltransferase 7-like [K09664; EC 2.4.1.-]
127962885: UDP-GlcNAc:betaGal beta-1,3-N-acetylglucosaminyltransferase 7-like [K09664; EC 2.4.1.-]
b3gnt7 (127987282): UDP-GlcNAc:betaGal beta-1,3-N-acetylglucosaminyltransferase 7 [K09664; EC 2.4.1.-]
128018718: UDP-GlcNAc:betaGal beta-1,3-N-acetylglucosaminyltransferase 7-like [K09664; EC 2.4.1.-]
127934707: carbohydrate sulfotransferase 1-like [K01022; EC 2.8.2.21]
127946787: carbohydrate sulfotransferase 1-like [K01022; EC 2.8.2.21]
si:ch73-62b13.1 (127977923): carbohydrate sulfotransferase 1-like [K01022; EC 2.8.2.21]
128014724: carbohydrate sulfotransferase 1 [K01022; EC 2.8.2.21]
st3gal3b (127951046): ST3 beta-galactoside alpha-2,3-sialyltransferase 3b isoform X1 [K00781; EC 2.4.3.6]
127960173: CMP-N-acetylneuraminate-beta-1,4-galactoside alpha-2,3-sialyltransferase-like isoform X1 [K00781; EC 2.4.3.6]
128015249: CMP-N-acetylneuraminate-beta-1,4-galactoside alpha-2,3-sialyltransferase-like isoform X1 [K00781; EC 2.4.3.6]
128026497: CMP-N-acetylneuraminate-beta-1,4-galactoside alpha-2,3-sialyltransferase-like isoform X1 [K00781; EC 2.4.3.6]
127946426: carbohydrate sulfotransferase 2-like [K04745; EC 2.8.2.-]
127950873: carbohydrate sulfotransferase 2-like [K04745; EC 2.8.2.-]
128013512: carbohydrate sulfotransferase 2-like [K04745; EC 2.8.2.-]
128025866: carbohydrate sulfotransferase 2-like [K04745; EC 2.8.2.-]
127957433: CMP-N-acetylneuraminate-beta-galactosamide- alpha-2,3-sialyltransferase 1-like [K00780; EC 2.4.3.2, 2.4.3.4]
127934635: CMP-N-acetylneuraminate-beta-galactosamide- alpha-2,3-sialyltransferase 2-like [K03368; EC 2.4.3.2, 2.4.3.4]
127977328: CMP-N-acetylneuraminate-beta-galactosamide- alpha-2,3-sialyltransferase 2-like [K03368; EC 2.4.3.2, 2.4.3.4]

The pathway described above: Glycosaminoglycan biosynthesis - keratan sulfate - Carassius gibelio (silver crucian carp)
KEGG pathway cgib00533
Class: Metabolism > Glycan biosynthesis and metabolism

Keratan sulfate (KS) is a glycosaminoglycan with the basic disaccharide unit of N-acetyllactosamine, Gal(b1-4)GlcNAc(b1-3), with sulfate esters at C-6 of GlcNAc and Gal residues. There are two types of KS distinguished by the protein linkage: type I for N-linked via the N-glycan core structure and type II for O-linked via the O-glycan core 2 structure.

## Related pathways
N-Glycan biosynthesis; Mucin type O-glycan biosynthesis
